# Polycomb repressive complex - Zeus faber (John dory)
KEGG pathway zfa03083
Organism: Zeus faber (John dory) (Eukaryotes > Animals > Fishes > Zeiformes)
Derived from the reference map by orthology, which does not show that the pathway is active here.
Only part of this genome's gene assignments is listed here.
Class: Genetic Information Processing > Chromosome

Genes:
skp1 (307240614): S-phase kinase-associated protein 1 [K03094]
LOC307233820 (307233820): casein kinase II subunit beta [K03115]
csnk2b (307239868): casein kinase II subunit beta [K03115]
tfdp1a (307244429): transcription factor Dp-1 [K04683]
LOC307229945 (307229945): histone deacetylase 1/2 [K06067; EC 3.5.1.98]
LOC307239513 (307239513): histone deacetylase 1/2 [K06067; EC 3.5.1.98]
pcgf6 (307242208): polycomb group RING finger protein 6 [K11470]
pcgf5b (307242433): polycomb group RING finger protein 5 [K11489]
